A KEGG organism pathway
Organism: Polaribacter huanghezhanensis (Prokaryotes > Bacteria > Bacteroidota > Polaribacter)
The steps and any description are KEGG's general ones. This genome's genes are matched to them by orthology.

Reactions
  L-Serine => O-Acetyl-L-serine. L-Serine + Acetyl-CoA <=> O-Acetyl-L-serine + CoA (R00586, EC 2.3.1.30). Catalysed by serine O-acetyltransferase: cysE (KCTC32516_01886).
  3'-Phosphoadenylyl sulfate => Adenylyl sulfate. 3'-Phosphoadenylyl sulfate + H2O <=> Adenylyl sulfate + Orthophosphate (R00508, EC 3.1.3.7). Catalysed by bifunctional oligoribonuclease and PAP phosphatase NrnA: nrnA (KCTC32516_01752).
  O-Succinyl-L-homoserine + Hydrogen sulfide => Succinate + L-Homocysteine. O-Succinyl-L-homoserine + Hydrogen sulfide <=> L-Homocysteine + Succinate (R01288, EC 2.5.1.-). Catalysed by O-succinylhomoserine sulfhydrylase: mgl_2 (KCTC32516_01219).
  Methanethiol => Dimethyl sulfide. S-Adenosyl-L-methionine + Methanethiol <=> S-Adenosyl-L-homocysteine + Dimethyl sulfide (R11546, EC 2.1.1.334). Catalysed by methanethiol S-methyltransferase: KCTC32516_00710.
  Thiosulfate => Sulfite. Thiosulfate + Cyanide ion <=> Sulfite + Thiocyanate (R01931, EC 2.8.1.1). Catalysed by thiosulfate/3-mercaptopyruvate sulfurtransferase: sseA (KCTC32516_01833).

Name of this pathway: Sulfur metabolism - Polaribacter huanghezhanensis
KEGG pathway phg00920
Class: Metabolism > Energy metabolism
